Organism: Populus trichocarpa
Source: MapMan bin assignment (PLAZA 5.0)

Genes assigned to this bin (2):
- LOC7465413 (transcription initiation factor TFIID subunit 5)
- LOC7489149 (transcription initiation factor TFIID subunit 5)

MapMan bin: RNA biosynthesis > RNA polymerase II-dependent transcription > transcription co-activation > TAF module shared with SAGA/TFIId complexes > component TAF5
Identifier: 15.3.4.1.1
Parent bin: RNA biosynthesis > RNA polymerase II-dependent transcription > transcription co-activation > TAF module shared with SAGA/TFIId complexes
